EMBL GEMs Pseudomonas balearica DSM 6083 DSM6083 SP1402: Membrane Lipid Metabolism
Organism: Pseudomonas balearica DSM 6083 DSM6083 SP1402
50 reactions and 31 genes.
The model file names no subsystems; reactions are grouped by the subsystem or pathway that their identifiers have in BiGG, VMH, KEGG or MetaCyc, so a group may be only a fragment of its pathway.

reaction | equation | compartment | EC | gene rule | PMID
ACOAD1f: Acyl-CoA dehydrogenase (butanoyl-CoA) | Butanoyl-CoA + FAD <-> Crotonoyl-CoA + FADH2 | cytosol | 1.3.99.3 | CL52_RS18235 or CL52_RS00825 or CL52_RS00830 or CL52_RS09930 or CL52_RS10485 or CL52_RS10600 or CL52_RS17770 or CL52_RS18305 | -
ECOAH1: 3-hydroxyacyl-CoA dehydratase (3-hydroxybutanoyl-CoA) | (S)-3-Hydroxybutanoyl-CoA <-> Crotonoyl-CoA + H2O | cytosol | 4.2.1.55 | CL52_RS09890 or CL52_RS00820 or fadB or fadB or CL52_RS15085 or CL52_RS10185 | -
ACOAD2f: Acyl-CoA dehydrogenase (hexanoyl-CoA) | FAD + Hexanoyl-CoA (n-C6:0CoA) <-> FADH2 + Trans-Hex-2-enoyl-CoA | cytosol | 1.3.99.3 | CL52_RS18235 or CL52_RS00825 or CL52_RS00830 or CL52_RS09930 or CL52_RS10485 or CL52_RS10600 or CL52_RS17770 or CL52_RS18305 | -
ECOAH2: 3-hydroxyacyl-CoA dehydratase (3-hydroxyhexanoyl-CoA) | (S)-3-Hydroxyhexanoyl-CoA <-> H2O + Trans-Hex-2-enoyl-CoA | cytosol | 4.2.1.74 | CL52_RS09890 or fadB or fadB or CL52_RS15085 or CL52_RS10185 | -
ACOAD3f: Acyl-CoA dehydrogenase (octanoyl-CoA) | FAD + Octanoyl-CoA (n-C8:0CoA) <-> FADH2 + Trans-Oct-2-enoyl-CoA | cytosol | 1.3.99.3 | CL52_RS18235 or CL52_RS00825 or CL52_RS00830 or CL52_RS10485 or CL52_RS10600 or CL52_RS17770 or CL52_RS18305 | -
ECOAH3: 3-hydroxyacyl-CoA dehydratase (3-hydroxyoctanoyl-CoA) | (S)-3-Hydroxyoctanoyl-CoA <-> H2O + Trans-Oct-2-enoyl-CoA | cytosol | 4.2.1.74 | CL52_RS09890 or fadB or fadB or CL52_RS15085 or CL52_RS10185 | -
ACOAD5f: Acyl-CoA dehydrogenase (dodecanoyl-CoA) | Dodecanoyl-CoA (n-C12:0CoA) + FAD -> Trans-Dodec-2-enoyl-CoA + FADH2 | cytosol | 1.3.99.3 | CL52_RS18235 or CL52_RS00825 or CL52_RS00830 or CL52_RS10485 or CL52_RS10600 or CL52_RS17770 or CL52_RS18305 | -
ECOAH5: 3-hydroxyacyl-CoA dehydratase (3-hydroxydodecanoyl-CoA) | (S)-3-Hydroxydodecanoyl-CoA <-> Trans-Dodec-2-enoyl-CoA + H2O | cytosol | 4.2.1.74 | CL52_RS09890 or fadB or fadB or CL52_RS15085 or CL52_RS10185 | -
ACOAD6f: Acyl-CoA dehydrogenase (tetradecanoyl-CoA) | FAD + Tetradecanoyl-CoA (n-C14:0CoA) <-> FADH2 + Trans-Tetradec-2-enoyl-CoA | cytosol | 1.3.99.3 | CL52_RS18235 or CL52_RS00825 or CL52_RS00830 or CL52_RS10485 or CL52_RS10600 or CL52_RS17770 or CL52_RS18305 | -
CTECOAI6: 3-cis-2-trans-enoyl-CoA isomerase | Tetradecenoyl-CoA (n-C14:1CoA) <-> Trans-Tetradec-2-enoyl-CoA | cytosol | 5.3.3.8 | fadB or CL52_RS13845 or CL52_RS15085 or CL52_RS10185 | -
ECOAH6: 3-hydroxyacyl-CoA dehydratase (3-hydroxytetradecanoyl-CoA) | (S)-3-Hydroxytetradecanoyl-CoA <-> H2O + Trans-Tetradec-2-enoyl-CoA | cytosol | 4.2.1.74 | CL52_RS09890 or fadB or fadB or CL52_RS15085 or CL52_RS10185 | -
ACOAD8f: Acyl-CoA dehydrogenase (octadecanoyl-CoA) | FAD + Stearoyl-CoA (n-C18:0CoA) <-> FADH2 + Trans-Octadec-2-enoyl-CoA | cytosol | - | CL52_RS18235 or CL52_RS00825 or CL52_RS00830 or CL52_RS10600 or CL52_RS17770 or CL52_RS18305 | -
CTECOAI8: 3-cis-2-trans-enoyl-CoA isomerase | Octadecenoyl-CoA (n-C18:1CoA) <-> Trans-Octadec-2-enoyl-CoA | cytosol | 5.3.3.8 | fadB or CL52_RS13845 or CL52_RS15085 or CL52_RS10185 | -
ECOAH8: 3-hydroxyacyl-CoA dehydratase (3-hydroxyoctadecanoyl-CoA) | (S)-3-Hydroxyoctadecanoyl-CoA <-> H2O + Trans-Octadec-2-enoyl-CoA | cytosol | 4.2.1.134 | fadB or CL52_RS15085 or CL52_RS10185 | -
CTECOAI7: 3-cis-2-trans-enoyl-CoA isomerase | Hexadecenoyl-CoA (n-C16:1CoA) <-> Trans-Hexadec-2-enoyl-CoA | cytosol | 5.3.3.8 | fadB or CL52_RS13845 or CL52_RS15085 or CL52_RS10185 | -
ACOAD7f: Acyl-CoA dehydrogenase (hexadecanoyl-CoA) | FAD + Palmitoyl-CoA (n-C16:0CoA) <-> FADH2 + Trans-Hexadec-2-enoyl-CoA | cytosol | 1.3.99.3 | CL52_RS18235 or CL52_RS00825 or CL52_RS00830 or CL52_RS10485 or CL52_RS10600 or CL52_RS17770 or CL52_RS18305 | -
ECOAH7: 3-hydroxyacyl-CoA dehydratase (3-hydroxyhexadecanoyl-CoA) | (S)-3-Hydroxyhexadecanoyl-CoA <-> H2O + Trans-Hexadec-2-enoyl-CoA | cytosol | 4.2.1.74 | CL52_RS09890 or fadB or fadB or CL52_RS15085 or CL52_RS10185 | -
ACACT1r: Acetyl-CoA C-acetyltransferase | 2 Acetyl-CoA <-> Acetoacetyl-CoA + CoA | cytosol | 2.3.1.9 | CL52_RS04835 or bktB or CL52_RS10675 | -
HACD1: 3-hydroxyacyl-CoA dehydrogenase (acetoacetyl-CoA) | Acetoacetyl-CoA + H+ + NADH <-> (S)-3-Hydroxybutanoyl-CoA + NAD+ | cytosol | 1.1.1.35 | fadB | -
HACD1i: 3-hydroxyacyl-CoA dehydrogenase (acetoacetyl-CoA) | (S)-3-Hydroxybutanoyl-CoA + NAD+ -> Acetoacetyl-CoA + H+ + NADH | cytosol | 1.1.1.35 | CL52_RS00820 or fadB or CL52_RS09940 or fadB or CL52_RS13845 | -
KAT1: 3-ketoacyl-CoA thiolase | Acetoacetyl-CoA + CoA -> 2 Acetyl-CoA | cytosol | 2.3.1.9 | fadA or CL52_RS09935 | -
ACACT2r: Acetyl-CoA C-acyltransferase (butanoyl-CoA) (r) | Acetyl-CoA + Butanoyl-CoA <-> 3-Oxohexanoyl-CoA + CoA | cytosol | 2.3.1.9 | bktB or CL52_RS10675 | -
HACD2: 3-hydroxyacyl-CoA dehydrogenase (3-oxohexanoyl-CoA) | 3-Oxohexanoyl-CoA + H+ + NADH <-> (S)-3-Hydroxyhexanoyl-CoA + NAD+ | cytosol | 1.1.1.35 | fadB | -
HACD2i: 3-hydroxyacyl-CoA dehydrogenase (3-oxohexanoyl-CoA) | (S)-3-Hydroxyhexanoyl-CoA + NAD+ -> 3-Oxohexanoyl-CoA + H+ + NADH | cytosol | 1.1.1.35 | fadB or CL52_RS09940 or fadB or CL52_RS13845 | -
ACACT3r: Acetyl-CoA C-acyltransferase (hexanoyl-CoA) (r) | Acetyl-CoA + Hexanoyl-CoA (n-C6:0CoA) <-> 3-Oxooctanoyl-CoA + CoA | cytosol | 2.3.1.9 | bktB or CL52_RS10675 | -
HACD3: 3-hydroxyacyl-CoA dehydrogenase (3-oxooctanoyl-CoA) | 3-Oxooctanoyl-CoA + H+ + NADH <-> (S)-3-Hydroxyoctanoyl-CoA + NAD+ | cytosol | 1.1.1.35 | fadB | -
HACD3i: 3-hydroxyacyl-CoA dehydrogenase (3-oxooctanoyl-CoA) | (S)-3-Hydroxyoctanoyl-CoA + NAD+ -> 3-Oxooctanoyl-CoA + H+ + NADH | cytosol | 1.1.1.35 | fadB or CL52_RS09940 or fadB or CL52_RS13845 | -
ACACT4r: Acetyl-CoA C-acyltransferase (octanoyl-CoA) (r) | Acetyl-CoA + Octanoyl-CoA (n-C8:0CoA) <-> 3-Oxodecanoyl-CoA + CoA | cytosol | 2.3.1.9 | bktB or CL52_RS10675 | -
HACD4: 3-hydroxyacyl-CoA dehydrogenase (3-oxodecanoyl-CoA) | 3-Oxodecanoyl-CoA + H+ + NADH <-> (S)-3-Hydroxydecanoyl-CoA + NAD+ | cytosol | 1.1.1.35 | fadB | -
ECOAH4: 3-hydroxyacyl-CoA dehydratase (3-hydroxydecanoyl-CoA) | (S)-3-Hydroxydecanoyl-CoA <-> Trans-Dec-2-enoyl-CoA + H2O | cytosol | 4.2.1.74 | CL52_RS09890 or fadB or fadB or CL52_RS15085 or CL52_RS10185 | -
ACOAD4f: Acyl-CoA dehydrogenase (decanoyl-CoA) | Decanoyl-CoA (n-C10:0CoA) + FAD <-> Trans-Dec-2-enoyl-CoA + FADH2 | cytosol | 1.3.99.3 | CL52_RS18235 or CL52_RS00825 or CL52_RS00830 or CL52_RS10485 or CL52_RS10600 or CL52_RS17770 or CL52_RS18305 | -
HACD4i: 3-hydroxyacyl-CoA dehydrogenase (3-oxodecanoyl-CoA) | (S)-3-Hydroxydecanoyl-CoA + NAD+ -> 3-Oxodecanoyl-CoA + H+ + NADH | cytosol | 1.1.1.35 | fadB or CL52_RS09940 or fadB or CL52_RS13845 | -
ACACT6r: Acetyl-CoA C-acyltransferase (dodecanoyl-CoA) (r) | Acetyl-CoA + Dodecanoyl-CoA (n-C12:0CoA) <-> 3-Oxotetradecanoyl-CoA + CoA | cytosol | 2.3.1.9 | bktB or CL52_RS10675 | -
HACD6: 3-hydroxyacyl-CoA dehydrogenase (3-oxotetradecanoyl-CoA) | 3-Oxotetradecanoyl-CoA + H+ + NADH <-> (S)-3-Hydroxytetradecanoyl-CoA + NAD+ | cytosol | 1.1.1.35 | fadB | -
HACD6i: 3-hydroxyacyl-CoA dehydrogenase (3-oxotetradecanoyl-CoA) | (S)-3-Hydroxytetradecanoyl-CoA + NAD+ -> 3-Oxotetradecanoyl-CoA + H+ + NADH | cytosol | 1.1.1.35 | fadB or CL52_RS09940 or fadB or CL52_RS13845 | -
ACACT7r: Acetyl-CoA C-acyltransferase (tetradecanoyl-CoA) (r) | Acetyl-CoA + Tetradecanoyl-CoA (n-C14:0CoA) <-> 3-Oxohexadecanoyl-CoA + CoA | cytosol | 2.3.1.9 | bktB or CL52_RS10675 | -
HACD7: 3-hydroxyacyl-CoA dehydrogenase (3-oxohexadecanoyl-CoA) | 3-Oxohexadecanoyl-CoA + H+ + NADH <-> (S)-3-Hydroxyhexadecanoyl-CoA + NAD+ | cytosol | 1.1.1.35 | fadB | -
HACD7i: 3-hydroxyacyl-CoA dehydrogenase (3-oxohexadecanoyl-CoA) | (S)-3-Hydroxyhexadecanoyl-CoA + NAD+ -> 3-Oxohexadecanoyl-CoA + H+ + NADH | cytosol | 1.1.1.35 | fadB or CL52_RS09940 or fadB or CL52_RS13845 | -
ACACT8r: Acetyl-CoA acyltransferase (hexadecanoyl-CoA), (r) | 3-Oxooctadecanoyl-CoA + CoA <-> Acetyl-CoA + Palmitoyl-CoA (n-C16:0CoA) | cytosol | - | bktB | -
ACCOAC: Acetyl-CoA carboxylase | Acetyl-CoA + ATP + Bicarbonate -> ADP + H+ + Malonyl-CoA + Phosphate | cytosol | 6.4.1.2 | accD and accC and accB and CL52_RS12695 | -
MCOATA: Malonyl-CoA-ACP transacylase | Acyl carrier protein + Malonyl-CoA <-> CoA + Malonyl-[acyl-carrier protein] | cytosol | 2.3.1.86 | fabD or mdcH or (acpP and mdcH) | -
KAS14: Beta-ketoacyl-ACP synthase | Acetyl-ACP + H+ + Malonyl-[acyl-carrier protein] -> Acyl carrier protein + Acetoacetyl-ACP + CO2 | cytosol | 2.3.1.86 | fabB or CL52_RS13780 | -
ACOATA: Acetyl-CoA ACP transacylase | Acyl carrier protein + Acetyl-CoA <-> Acetyl-ACP + CoA | cytosol | 2.3.1.86 | fabB or CL52_RS13780 or (acpP and CL52_RS13780) | -
KAS15: Beta-ketoacyl-ACP synthase (2) | Acetyl-CoA + H+ + Malonyl-[acyl-carrier protein] -> Acetoacetyl-ACP + CO2 + CoA | cytosol | 2.3.1.180 | CL52_RS13780 | -
MACPD: Malonyl-ACP decarboxylase | H+ + Malonyl-[acyl-carrier protein] -> Acetyl-ACP + CO2 | cytosol | 4.1.1.87 | fabB or CL52_RS13780 or (mdcE and CL52_RS19995) | -
ACACT5r: Acetyl-CoA C-acyltransferase (decanoyl-CoA) (r) | 3-Oxododecanoyl-CoA + CoA -> Acetyl-CoA + Decanoyl-CoA (n-C10:0CoA) | cytosol | 2.3.1.9 | bktB or CL52_RS10675 | -
HACD5: 3-hydroxyacyl-CoA dehydrogenase (3-oxododecanoyl-CoA) | 3-Oxododecanoyl-CoA + H+ + NADH <-> (S)-3-Hydroxydodecanoyl-CoA + NAD+ | cytosol | 1.1.1.35 | fadB | -
HACD5i: 3-hydroxyacyl-CoA dehydrogenase (3-oxododecanoyl-CoA) | (S)-3-Hydroxydodecanoyl-CoA + NAD+ -> 3-Oxododecanoyl-CoA + H+ + NADH | cytosol | 1.1.1.35 | fadB or CL52_RS09940 or fadB or CL52_RS13845 | -
HACD8: 3-hydroxyacyl-CoA dehydrogenase (3-oxooctadecanoyl-CoA), peroxisomal | 3-Oxooctadecanoyl-CoA + H+ + NADH <-> (S)-3-Hydroxyoctadecanoyl-CoA + NAD+ | cytosol | 1.1.1.35 | fadB | -
HACD8i: 3-hydroxyacyl-CoA dehydrogenase (3-oxooctadecanoyl-CoA) | (S)-3-Hydroxyoctadecanoyl-CoA + NAD+ -> 3-Oxooctadecanoyl-CoA + H+ + NADH | cytosol | 1.1.1.35 | fadB or CL52_RS13845 | -